Dimethylallyl diphosphate biosynthesis in Nocardia gamkensis

Class: Isoprenoid biosynthesis. Proteins placed by automatic annotation (unreviewed entries).

Sub-pathway: dimethylallyl diphosphate from (2E)-4-hydroxy-3-methylbutenyl diphosphate
Step 1 of 1: 4-hydroxy-3-methylbut-2-enyl diphosphate reductase (EC 1.17.7.4). Genes: ispH (HGB38_03835, A0A7X6L058)
  isopentenyl diphosphate + 2 oxidized [2Fe-2S]-[ferredoxin] + H2O = (2E)-4-hydroxy-3-methylbut-2-enyl diphosphate + 2 reduced [2Fe-2S]-[ferredoxin] + 2 H(+) [RHEA:24488]
  dimethylallyl diphosphate + 2 oxidized [2Fe-2S]-[ferredoxin] + H2O = (2E)-4-hydroxy-3-methylbut-2-enyl diphosphate + 2 reduced [2Fe-2S]-[ferredoxin] + 2 H(+) [RHEA:24825]

Sub-pathway: dimethylallyl diphosphate from isopentenyl diphosphate
Step 1 of 1: isopentenyl-diphosphate Delta-isomerase (EC 5.3.3.2). Genes: idi (HGB38_28335, A0A7X6L966)
  isopentenyl diphosphate = dimethylallyl diphosphate [RHEA:23284]
